Nmb
Organism: Rattus norvegicus

Receptors in cell-cell communication lists:
Grpr (Gastrin-releasing peptide receptor): listed by ConnectomeDB2025; inferred from the human pair; PMID 1720612
Nmbr (Neuromedin-B receptor): listed by ConnectomeDB2025; inferred from the human pair; PMID 10454496, 7838118, 8253343, 8392057